Metabolic network seed_Seed176299_3 of Agrobacterium fabrum (strain C58 / ATCC 33970) (Agrobacterium tumefaciens (strain C58)): one group of reactions.

- protoheme ferro-lyase (protoporphyrin-forming) (rxn00224): Protoporphyrin + Fe(2+) <=> heme b + 2 H(+) [cytoplasm]. Genes: peg.2915
- S-Adenosyl-L-methionine:uroporphyrin-III C-methyltransferase (rxn02056): siroheme + 2 H(+) <=> Fe(2+) + sirohydrochlorin [cytoplasm]. Genes: peg.1861 or peg.3215

Group: Lyases: other lyases (EC 4.99)
